7,8-dihydroneopterin triphosphate biosynthesis in Corynebacterium timonense

Class: Cofactor biosynthesis. Proteins placed by automatic annotation (unreviewed entries).

Sub-pathway: 7,8-dihydroneopterin triphosphate from GTP
Step 1 of 1: GTP cyclohydrolase I (EC 3.5.4.16). Genes: folE (SAMN04488539_0058, A0A1H1L5R6)
  GTP + H2O = 7,8-dihydroneopterin 3'-triphosphate + formate + H(+) [RHEA:17473]
